A KEGG organism pathway
Organism: Gottschalkiaceae bacterium SANA (Prokaryotes > Bacteria > other Bacillota > unclassified Gottschalkiaceae)
Derived from the reference map by orthology, which does not show that the pathway is active here.
Only part of this genome's gene assignments is listed here.

[Reaction sequence 1 (genes listed for only part of it)]
1. Cob(II)yrinate a,c diamide => Adenosyl cobyrinate a,c diamide. 2 ATP + 2 Cob(II)yrinate a,c diamide + [Reduced NADPH---hemoprotein reductase] <=> 2 Triphosphate + 2 Adenosyl cobyrinate a,c diamide + [Oxidized NADPH---hemoprotein reductase] (R12184, EC 2.5.1.17). Catalysed by cob(I)alamin adenosyltransferase: cobO (SANA_19910).
2. Adenosyl cobyrinate a,c diamide => Adenosyl cobyrinate hexaamide. Reaction R05225.
3. Adenosyl cobyrinate hexaamide => Adenosyl cobinamide. ATP + Adenosyl cobyrinate hexaamide + (R)-1-Aminopropan-2-ol <=> ADP + Orthophosphate + Adenosyl cobinamide (R07302, EC 6.3.1.10). Catalysed by adenosylcobinamide-phosphate synthase: cbiB (SANA_16300).
4. Adenosyl cobinamide => Adenosyl cobinamide phosphate. Adenosyl cobinamide + ATP <=> Adenosyl cobinamide phosphate + ADP (R05221, EC 2.7.1.156). Catalysed by adenosylcobinamide kinase / adenosylcobinamide-phosphate guanylyltransferase: cobU (SANA_16350). Alternatively: Adenosyl cobinamide + GTP <=> Adenosyl cobinamide phosphate + GDP (R06558, EC 2.7.1.156). Catalysed by adenosylcobinamide kinase / adenosylcobinamide-phosphate guanylyltransferase: cobU.
* Alternative to steps 3-4: Adenosyl cobyrinate hexaamide => Adenosyl cobinamide phosphate. Adenosyl cobyrinate hexaamide + D-1-Aminopropan-2-ol O-phosphate + ATP <=> Adenosyl cobinamide phosphate + ADP + Orthophosphate (R06529, EC 6.3.1.10). Catalysed by adenosylcobinamide-phosphate synthase: cbiB.
5. Adenosyl cobinamide phosphate => Adenosine-GDP-cobinamide. Adenosyl cobinamide phosphate + GTP <=> Adenosine-GDP-cobinamide + Diphosphate (R05222, EC 2.7.7.62). Catalysed by adenosylcobinamide kinase / adenosylcobinamide-phosphate guanylyltransferase: cobU.
6. New starting compound: Dimethylbenzimidazole => N1-(5-Phospho-alpha-D-ribosyl)-5,6-dimethylbenzimidazole. Nicotinate D-ribonucleotide + Dimethylbenzimidazole <=> Nicotinate + N1-(5-Phospho-alpha-D-ribosyl)-5,6-dimethylbenzimidazole + H+ (R04148, EC 2.4.2.21). Catalysed by nicotinate-nucleotide--dimethylbenzimidazole phosphoribosyltransferase: cobT (SANA_14380).
7. N1-(5-Phospho-alpha-D-ribosyl)-5,6-dimethylbenzimidazole => alpha-Ribazole. Reaction R04594.
8. Adenosine-GDP-cobinamide + alpha-Ribazole => Cobamide coenzyme. Cobamide coenzyme + GMP <=> Adenosine-GDP-cobinamide + alpha-Ribazole (R05223, EC 2.7.8.26). Catalysed by adenosylcobinamide-GDP ribazoletransferase: cobS (SANA_16360).

[Further reactions]
* Cobalt-sirohydrochlorin => Cobalt-factor III. Cobalt-sirohydrochlorin + S-Adenosyl-L-methionine <=> Cobalt-factor III + S-Adenosyl-L-homocysteine (R05808, EC 2.1.1.151). Catalysed by precorrin-2/cobalt-factor-2 C20-methyltransferase: cobI (SANA_15560).
* Cobalt-factor III => Cobalt-precorrin 4. S-Adenosyl-L-methionine + Cobalt-factor III + Reduced acceptor <=> S-Adenosyl-L-homocysteine + Cobalt-precorrin 4 + Acceptor (R11580, EC 2.1.1.272). Catalysed by precorrin-3B C17-methyltransferase / cobalt-factor III methyltransferase: cobJ (SANA_15590).
* Cobalt-precorrin 4 => Cobalt-precorrin 5A. Cobalt-precorrin 4 + S-Adenosyl-L-methionine <=> Cobalt-precorrin 5A + S-Adenosyl-L-homocysteine (R05810, EC 2.1.1.271). Catalysed by precorrin-4/cobalt-precorrin-4 C11-methyltransferase: cobM (SANA_15570).
* Cobalt-precorrin 5A => Cobalt-precorrin 5B. Cobalt-precorrin 5A + H2O <=> Cobalt-precorrin 5B + Acetaldehyde (R07772, EC 3.7.1.12). Catalysed by cobalt-precorrin 5A hydrolase: cbiG (SANA_15580).
* Cobalt-precorrin 5B => Cobalt-precorrin 6. Cobalt-precorrin 5B + S-Adenosyl-L-methionine <=> Cobalt-precorrin 6 + S-Adenosyl-L-homocysteine (R07773, EC 2.1.1.195). Catalysed by cobalt-precorrin-5B (C1)-methyltransferase: cbiD (SANA_15530).
* Cobalt-precorrin 7 => Cobalt-precorrin 8. Cobalt-precorrin 7 + S-Adenosyl-L-methionine <=> Cobalt-precorrin 8 + S-Adenosyl-L-homocysteine (R07775, EC 2.1.1.289). Catalysed by cobalt-precorrin-7 (C5)-methyltransferase: cbiE (SANA_15540).
* Precorrin 2 => Precorrin 3A. S-Adenosyl-L-methionine + Precorrin 2 <=> S-Adenosyl-L-homocysteine + Precorrin 3A + H+ (R03948, EC 2.1.1.130). Catalysed by precorrin-2/cobalt-factor-2 C20-methyltransferase: cobI.
* Precorrin 3B => Precorrin 4. S-Adenosyl-L-methionine + Precorrin 3B <=> S-Adenosyl-L-homocysteine + Precorrin 4 (R05180, EC 2.1.1.131). Catalysed by precorrin-3B C17-methyltransferase / cobalt-factor III methyltransferase: cobJ.
* Precorrin 4 => Precorrin 5. S-Adenosyl-L-methionine + Precorrin 4 <=> S-Adenosyl-L-homocysteine + Precorrin 5 (R05181, EC 2.1.1.133). Catalysed by precorrin-4/cobalt-precorrin-4 C11-methyltransferase: cobM.
* L-Glutamate => L-Glutamyl-tRNA(Glu). tRNA(Glu) + L-Glutamate + ATP <=> L-Glutamyl-tRNA(Glu) + Diphosphate + AMP (R05578, EC 6.1.1.17). Catalysed by glutamyl-tRNA synthetase: gluQRS (SANA_08000).
* Cob(I)yrinate a,c diamide => Adenosyl cobyrinate a,c diamide. Cob(I)yrinate a,c diamide + ATP <=> Adenosyl cobyrinate a,c diamide + Triphosphate (R05220, EC 2.5.1.17). Catalysed by cob(I)alamin adenosyltransferase: cobO.
* Cob(I)alamin => Cobamide coenzyme. ATP + Cob(I)alamin <=> Triphosphate + Cobamide coenzyme (R01492, EC 2.5.1.17). Catalysed by cob(I)alamin adenosyltransferase: cobO.
* Cobinamide => Adenosyl cobinamide. ATP + Cobinamide <=> Triphosphate + Adenosyl cobinamide (R07268, EC 2.5.1.17). Catalysed by cob(I)alamin adenosyltransferase: cobO.

This pathway is Porphyrin metabolism - Gottschalkiaceae bacterium SANA.
KEGG pathway gbx00860
Class: Metabolism > Metabolism of cofactors and vitamins
